Protein lipoylation via endogenous pathway in Isoptericola sediminis

Class: Protein modification. Proteins placed by automatic annotation (unreviewed entries).

Sub-pathway: protein N(6)-(lipoyl)lysine from octanoyl-[acyl-carrier-protein]
Step 1 of 2: lipoyl(octanoyl) transferase (EC 2.3.1.181). Genes: lipB (HLI28_13360, A0A849KIM6)
  octanoyl-[ACP] + L-lysyl-[protein] = N(6)-octanoyl-L-lysyl-[protein] + holo-[ACP] + H(+) [RHEA:17665]
Step 2 of 2: lipoyl synthase (EC 2.8.1.8). Genes: lipA (HLI28_13355, A0A849JZ14)
  [[Fe-S] cluster scaffold protein carrying a second [4Fe-4S](2+) cluster] + N(6)-octanoyl-L-lysyl-[protein] + 2 oxidized [2Fe-2S]-[ferredoxin] + 2 S-adenosyl-L-methionine + 4 H(+) = [[Fe-S] cluster scaffold protein] + N(6)-[(R)-dihydrolipoyl]-L-lysyl-[protein] + 4 Fe(3+) + 2 hydrogen sulfide + 2 5'-deoxyadenosine + 2 L-methionine + 2 reduced [2Fe-2S]-[ferredoxin] [RHEA:16585]
